Organism: Parvibaculum lavamentivorans DS-1, genome GCF_000017565.1 (Alphaproteobacteria); 6 of 9 orthologous groups of one pathway present.

- FolE, GTP cyclohydrolase I (COG0302; EC 3.5.4.16): PLAV_RS13500 (WP_041536735.1, 209 aa)
  GTP + H2O = 7,8-dihydroneopterin 3'-triphosphate + formate + H(+)
- FolB, Dihydroneopterin aldolase (COG1539; EC 4.1.2.25): PLAV_RS11540 (WP_012111197.1, 135 aa)
  7,8-dihydroneopterin = 6-hydroxymethyl-7,8-dihydropterin + glycolaldehyde
- FolK, 7,8-dihydro-6-hydroxymethylpterin-pyrophosphokinase (COG0801; EC 2.7.6.3): PLAV_RS14555 (WP_012111788.1, 187 aa)
  6-hydroxymethyl-7,8-dihydropterin + ATP = (7,8-dihydropterin-6-yl)methyl diphosphate + AMP + H(+)
- FolP, Dihydropteroate synthase (COG0294; EC 2.5.1.15): PLAV_RS10780 (WP_012111048.1, 273 aa)
  (7,8-dihydropterin-6-yl)methyl diphosphate + 4-aminobenzoate = 7,8-dihydropteroate + diphosphate
- FolC, Folylpolyglutamate synthase/Dihydrofolate synthase (COG0285; EC 6.3.2.12;EC 6.3.2.17): PLAV_RS00735 (WP_011995054.1, 444 aa)
  7,8-dihydropteroate + L-glutamate + ATP = 7,8-dihydrofolate + ADP + phosphate + H(+); (6S)-5,6,7,8-tetrahydrofolyl-(gamma-L-Glu)(n) + L-glutamate + ATP = (6S)-5,6,7,8-tetrahydrofolyl-(gamma-L-Glu)(n+1) + ADP + phosphate + H(+)
- FolA, Dihydrofolate reductase (COG0262; EC 1.5.1.3): PLAV_RS12405 (WP_012111369.1, 169 aa), PLAV_RS16265 (WP_012112132.1, 176 aa)
  (6S)-5,6,7,8-tetrahydrofolate + NADP(+) = 7,8-dihydrofolate + NADPH + H(+)
Not found in this genome: FolE2 (COG1469), NIF3 (COG0327), PhoA (COG1785)

Pathway or system: Folate biosynthesis.
